One subsystem of EMBL GEMs Actinomycetospora chiangmaiensis DSM 45062, a genome-scale metabolic model of Actinomycetospora chiangmaiensis DSM 45062: 32 reactions and 29 genes.
The model file names no subsystems; reactions are grouped by the subsystem or pathway that their identifiers have in BiGG, VMH, KEGG or MetaCyc, so a group may be only a fragment of its pathway.

reaction | equation | compartment | EC | gene rule | PMID
Chloride transport out via proton antiport (2:1) (periplasm) | H+ [cytosol] + 2 Chloride [periplasm] => 2 Chloride [cytosol] + H+ [periplasm] | several | - | WP_084681639.1 | -
Cuprous Oxidase (Cu+1) | 4 Cu+ + 4 H+ + O2 => 4 Cu2+ + 2 H2O | periplasm | 1.16.3 | WP_018331129.1 | -
Copper transport in via permease (no H+) | Cu2+ [periplasm] => Cu2+ [cytosol] | several | - | WP_018332621.1 | -
Glycosyl transferase | Enterochelin + UDPglucose => H+ + UDP + Enterobactin monoglycosylated | cytosol | - | WP_018332966.1 or WP_018334715.1 | -
Glycosyl transferase | UDPglucose + Enterobactin monoglycosylated => H+ + UDP + Salmochelin-S4 | cytosol | - | WP_018332966.1 or WP_018334715.1 | -
FMNH2-dependent monooxygenase (methanesulfonate) | Reduced FMN + Methanesulfonate + O2 => Formaldehyde + FMN + H+ + H2O + Sulfite | cytosol | 1.14.14.5 | WP_018335499.1 | -
Iron (II) transport via ABC system (periplasm) | ATP [cytosol] + H2O [cytosol] + Fe2+ [periplasm] => ADP [cytosol] + Fe2+ [cytosol] + H+ [cytosol] + Phosphate [cytosol] | several | - | WP_018333129.1 or WP_018333449.1 or WP_018335423.1 | -
Iron (II) transport in via proton symport (periplasm) | Fe2+ [periplasm] + H+ [periplasm] => Fe2+ [cytosol] + H+ [cytosol] | several | - | WP_018330684.1 | -
Iron (+2) transport in via permease (no H+) | Fe2+ [periplasm] => Fe2+ [cytosol] | several | - | WP_018332621.1 | -
Enterochelin transport (secretion periplasm) | Enterochelin [periplasm] + H+ [periplasm] => H+ [cytosol] + Enterochelin [extracellular space] | several | - | WP_018330596.1 | -
Ferroxidase | 4 Fe2+ + 4 H+ + O2 => 4 Fe3+ + 2 H2O | periplasm | 1.16.3.1 | WP_018331129.1 | -
Magnesium (Mg+2) ABC transporter (ubtake, periplasm) | ATP [cytosol] + H2O [cytosol] + Magnesium [periplasm] => ADP [cytosol] + H+ [cytosol] + Magnesium [cytosol] + Phosphate [cytosol] | several | 3.6.3.2 | WP_018330475.1 or WP_018332888.1 or WP_018334827.1 or WP_018335216.1 | -
Sodium proton antiporter (H:NA is 2) (periplasm) | Sodium [cytosol] + 2 H+ [periplasm] => 2 H+ [cytosol] + Sodium [periplasm] | several | - | WP_018331732.1 or WP_018334469.1 | -
Sodium transport out via proton antiport (cytoplasm to periplasm) | Sodium [cytosol] + H+ [periplasm] => H+ [cytosol] + Sodium [periplasm] | several | - | WP_018333500.1 or WP_018335674.1 | -
Ammonia reversible transport (periplasm) | Ammonium [periplasm] <=> Ammonium [cytosol] | several | - | none (spontaneous) | -
Nitrite transport in via proton symport, reversible (periplasm) | H+ [periplasm] + Nitrite [periplasm] <=> H+ [cytosol] + Nitrite [cytosol] | several | - | WP_033415049.1 | -
O2 transport via diffusion (periplasm) | O2 [periplasm] <=> O2 [cytosol] | several | - | none (spontaneous) | -
Phosphate reversible transport via symport (periplasm) | H+ [periplasm] + Phosphate [periplasm] <=> H+ [cytosol] + Phosphate [cytosol] | several | - | - | -
Salmochelin S4 transport secretion periplasm | H+ [periplasm] + Salmochelin-S4 [periplasm] => H+ [cytosol] + Salmochelin-S4 [extracellular space] | several | - | - | -
Cadmium (Cd+2) transport out via proton antiport (periplasm) | Cadmium [cytosol] + H+ [periplasm] => H+ [cytosol] + Cadmium [periplasm] | several | - | WP_018331580.1 | -
Cadmium (+2) transport in via permease (no H+) | Cadmium [periplasm] => Cadmium [cytosol] | several | - | WP_018332621.1 | -
Cobalt (Co+2) ABC transporter (periplasm) | ATP [cytosol] + Co2+ [cytosol] + H2O [cytosol] => ADP [cytosol] + H+ [cytosol] + Phosphate [cytosol] + Co2+ [periplasm] | several | - | WP_018334530.1 | -
Cobalt transport in via permease (no H+) | Co2+ [periplasm] => Co2+ [cytosol] | several | - | WP_018332621.1 | -
Cobalt (Co+2) transport out via proton antiport (periplasm) | Co2+ [cytosol] + H+ [periplasm] => H+ [cytosol] + Co2+ [periplasm] | several | - | WP_018331580.1 | -
Potassium transport in via proton symport (periplasm) | H+ [periplasm] + Potassium [periplasm] => H+ [cytosol] + Potassium [cytosol] | several | - | WP_018334493.1 or WP_018334615.1 or WP_026204279.1 or WP_084682121.1 | -
Potassium transport out via proton antiport (periplasm) | Potassium [cytosol] + H+ [periplasm] => H+ [cytosol] + Potassium [periplasm] | several | - | WP_018333500.1 | -
Manganese (Mn+2) transport out via proton antiport (periplasm) | Mn2+ [cytosol] + H+ [periplasm] => H+ [cytosol] + Mn2+ [periplasm] | several | - | WP_018331580.1 | -
Manganese transport in via permease (no H+) | Mn2+ [periplasm] => Mn2+ [cytosol] | several | - | WP_018332621.1 | -
Nickle (Ni+2) transport out via proton antiport (periplasm) | Nickel [cytosol] + H+ [periplasm] => H+ [cytosol] + Nickel [periplasm] | several | - | WP_018331580.1 | -
Nickel transport via ABC system (uptake, periplasm) | ATP [cytosol] + H2O [cytosol] + Nickel [periplasm] => ADP [cytosol] + H+ [cytosol] + Nickel [cytosol] + Phosphate [cytosol] | several | 3.6.3.24 | WP_018332888.1 or (WP_018333063.1 and WP_018333064.1 and WP_018333066.1) | -
Zinc (Zn+2) transport out via proton antiport (periplasm) | Zinc [cytosol] + H+ [periplasm] => H+ [cytosol] + Zinc [periplasm] | several | - | WP_018331580.1 | -
Zinc transport in via permease (no H+) | Zinc [periplasm] => Zinc [cytosol] | several | - | WP_018332621.1 | -

Subsystem: Inorganic Ion Transport and Metabolism